L-histidine biosynthesis in Streptococcus varani

Class: Amino-acid biosynthesis. Proteins placed by automatic annotation (unreviewed entries).

Sub-pathway: L-histidine from 5-phospho-alpha-D-ribose 1-diphosphate
Step 1 of 9: ATP phosphoribosyltransferase (EC 2.4.2.17). Genes: hisG (BN1356_01455, A0A0E4H5J2)
  1-(5-phospho-beta-D-ribosyl)-ATP + diphosphate = 5-phospho-alpha-D-ribose 1-diphosphate + ATP [RHEA:18473]
Step 2 of 9: phosphoribosyl-ATP diphosphatase (EC 3.6.1.31). Genes: hisE (BN1356_01447, A0A0E4CSZ0)
  1-(5-phospho-beta-D-ribosyl)-ATP + H2O = 1-(5-phospho-beta-D-ribosyl)-5'-AMP + diphosphate + H(+) [RHEA:22828]
Step 3 of 9: phosphoribosyl-AMP cyclohydrolase (EC 3.5.4.19); phosphoribosyl-ATP diphosphatase (EC 3.6.1.31). Genes: hisI (BN1356_01448, A0A0E3WF94)
  1-(5-phospho-beta-D-ribosyl)-5'-AMP + H2O = 1-(5-phospho-beta-D-ribosyl)-5-[(5-phospho-beta-D-ribosylamino)methylideneamino]imidazole-4-carboxamide [RHEA:20049]
  1-(5-phospho-beta-D-ribosyl)-ATP + H2O = 1-(5-phospho-beta-D-ribosyl)-5'-AMP + diphosphate + H(+) [RHEA:22828]
Step 4 of 9: 1-(5-phosphoribosyl)-5-[(5-phosphoribosylamino)methylideneamino]imidazole-4-carboxamide isomerase (EC 5.3.1.16). Genes: hisA (BN1356_01450, A0A0E4CSW9)
  1-(5-phospho-beta-D-ribosyl)-5-[(5-phospho-beta-D-ribosylamino)methylideneamino]imidazole-4-carboxamide = 5-[(5-phospho-1-deoxy-D-ribulos-1-ylimino)methylamino]-1-(5-phospho-beta-D-ribosyl)imidazole-4-carboxamide [RHEA:15469]
Step 5 of 9: imidazole glycerol-phosphate synthase (EC 4.3.2.10). Genes: hisF (BN1356_01449, A0A0E4H575)
  5-[(5-phospho-1-deoxy-D-ribulos-1-ylimino)methylamino]-1-(5-phospho-beta-D-ribosyl)imidazole-4-carboxamide + L-glutamine = D-erythro-1-(imidazol-4-yl)glycerol 3-phosphate + 5-amino-1-(5-phospho-beta-D-ribosyl)imidazole-4-carboxamide + L-glutamate + H(+) [RHEA:24793]
Step 5 of 9: imidazole glycerol-phosphate synthase (EC 4.3.2.10); glutaminase (EC 3.5.1.2). Genes: hisH (BN1356_01451, A0A0E4H4N3)
  5-[(5-phospho-1-deoxy-D-ribulos-1-ylimino)methylamino]-1-(5-phospho-beta-D-ribosyl)imidazole-4-carboxamide + L-glutamine = D-erythro-1-(imidazol-4-yl)glycerol 3-phosphate + 5-amino-1-(5-phospho-beta-D-ribosyl)imidazole-4-carboxamide + L-glutamate + H(+) [RHEA:24793]
  L-glutamine + H2O = L-glutamate + NH4(+) [RHEA:15889]
Step 6 of 9: imidazoleglycerol-phosphate dehydratase (EC 4.2.1.19). Genes: hisB (BN1356_01452, A0A0E4H865)
  D-erythro-1-(imidazol-4-yl)glycerol 3-phosphate = 3-(imidazol-4-yl)-2-oxopropyl phosphate + H2O [RHEA:11040]
Step 7 of 9: histidinol-phosphate transaminase (EC 2.6.1.9). Genes: hisC (BN1356_01457, A0A0E4H4B1)
  L-histidinol phosphate + 2-oxoglutarate = 3-(imidazol-4-yl)-2-oxopropyl phosphate + L-glutamate [RHEA:23744]
Step 8 of 9: histidinol-phosphatase (EC 3.1.3.15). Genes: BN1356_01038 (A0A0E4CSK7)
  L-histidinol phosphate + H2O = L-histidinol + phosphate [RHEA:14465]
Step 9 of 9: histidinol dehydrogenase (EC 1.1.1.23). Genes: hisD (BN1356_01454, A0A0E4CSZ2)
  L-histidinol + 2 NAD(+) + H2O = L-histidine + 2 NADH + 3 H(+) [RHEA:20641]

Not placed at a step:
Other members. Genes: hisZ (BN1356_01456, A0A0E4CSX1)
